Glycerolipid metabolism - Planococcus dechangensis
KEGG pathway pdec00561
Organism: Planococcus dechangensis (Prokaryotes > Bacteria > Bacilli > Planococcus)
The steps and any description are KEGG's general ones. This genome's genes are matched to them by orthology.
Class: Metabolism > Lipid metabolism

[Reactions]
1-Acyl-sn-glycerol 3-phosphate => Phosphatidate. Phosphatidate + CoA <=> 1-Acyl-sn-glycerol 3-phosphate + Acyl-CoA (R02241, EC 2.3.1.51). Catalysed by 1-acyl-sn-glycerol-3-phosphate acyltransferase: H1Q58_08950, H1Q58_09415.
Glycerol => sn-Glycerol 3-phosphate. ATP + Glycerol <=> ADP + sn-Glycerol 3-phosphate (R00847, EC 2.7.1.30). Catalysed by glycerol kinase: glpK (H1Q58_03540), glpK (H1Q58_11765).
Acyl phosphate + sn-Glycerol 3-phosphate => 1-Acyl-sn-glycerol 3-phosphate. Acyl phosphate + sn-Glycerol 3-phosphate <=> 1-Acyl-sn-glycerol 3-phosphate + Orthophosphate (R12241, EC 2.3.1.275). Catalysed by acyl phosphate:glycerol-3-phosphate acyltransferase: plsY (H1Q58_08545), H1Q58_13580.
1,2-Diacyl-sn-glycerol => Phosphatidate. ATP + 1,2-Diacyl-sn-glycerol <=> ADP + Phosphatidate (R02240, EC 2.7.1.107). Catalysed by diacylglycerol kinase (ATP): H1Q58_04745.
Diglucosyldiacylglycerol => Glycerophosphoglycoglycerolipid. Phosphatidylglycerol + Diglucosyldiacylglycerol <=> 1,2-Diacyl-sn-glycerol + Glycerophosphoglycoglycerolipid (R05081, EC 2.7.8.20). Catalysed by lipoteichoic acid synthase: H1Q58_03930, H1Q58_04285, H1Q58_07595, H1Q58_11930.
Digalactosyl-diacylglycerol => 1,2-Diacyl-3-beta-D-galactosyl-sn-glycerol. Digalactosyl-diacylglycerol + H2O <=> 1,2-Diacyl-3-beta-D-galactosyl-sn-glycerol + D-Galactose (R04470, EC 3.2.1.22). Catalysed by alpha-galactosidase: H1Q58_03660.
alpha-Kojibiosyldiacylglycerol => Glycerophosphoglycoglycerolipid. Phosphatidylglycerol + alpha-Kojibiosyldiacylglycerol <=> 1,2-Diacyl-sn-glycerol + Glycerophosphoglycoglycerolipid (R10849, EC 2.7.8.20). Catalysed by lipoteichoic acid synthase: H1Q58_03930, H1Q58_04285, H1Q58_07595, H1Q58_11930.
D-Glyceraldehyde <=> D-Glycerate. D-Glyceraldehyde + NAD+ + H2O <=> D-Glycerate + NADH + H+ (R01752, EC 1.2.1.3). Catalysed by aldehyde dehydrogenase (NAD+): H1Q58_10795.
D-Glycerate => 2-Phospho-D-glycerate. D-Glycerate + ATP <=> 2-Phospho-D-glycerate + ADP (R08572, EC 2.7.1.165). Catalysed by glycerate 2-kinase: H1Q58_07995.
Acyl-[acyl-carrier protein] => Acyl phosphate. Acyl-[acyl-carrier protein] + Orthophosphate <=> Acyl phosphate + Acyl-carrier protein (R12240, EC 2.3.1.274). Catalysed by phosphate acyltransferase: plsX (H1Q58_10105).
